Organism: Gopherus evgoodei. Proteins placed by automatic annotation (unreviewed entries).

Sub-pathway: GDP-L-fucose from GDP-alpha-D-mannose
Step 1 of 2: GDP-mannose 4,6-dehydratase (EC 4.2.1.47). Genes: GMDS (A0A8C4VZ49)
  GDP-alpha-D-mannose = GDP-4-dehydro-alpha-D-rhamnose + H2O [RHEA:23820]
Step 2 of 2: GDP-L-fucose synthase (EC 1.1.1.271). Genes: GFUS (A0A8C4YJZ8)
  GDP-beta-L-fucose + NADP(+) = GDP-4-dehydro-alpha-D-rhamnose + NADPH + H(+) [RHEA:18885]

Pathway: GDP-L-fucose biosynthesis via de novo pathway (nucleotide-sugar biosynthesis) in Gopherus evgoodei.
